L-leucine biosynthesis in Methanolobus profundi

Class: Amino-acid biosynthesis. Proteins placed by automatic annotation (unreviewed entries).

Sub-pathway: L-leucine from 3-methyl-2-oxobutanoate
Step 2 of 4: 3-isopropylmalate dehydratase (EC 4.2.1.33). Genes: leuC (SAMN04488696_0297, A0A1I4NWE9), leuD (SAMN04488696_1411, A0A1I4R8K0), leuC (SAMN04488696_2094, A0A1I4SZM6)
  (2R,3S)-3-isopropylmalate = (2S)-2-isopropylmalate [RHEA:32287]
Step 4 of 4: branched-chain-amino-acid transaminase (EC 2.6.1.42). Genes: ilvE (SAMN04488696_2016, A0A1I4SUB5)
  L-valine + 2-oxoglutarate = 3-methyl-2-oxobutanoate + L-glutamate [RHEA:24813]
  L-leucine + 2-oxoglutarate = 4-methyl-2-oxopentanoate + L-glutamate [RHEA:18321]
  L-isoleucine + 2-oxoglutarate = (S)-3-methyl-2-oxopentanoate + L-glutamate [RHEA:24801]
